# Arginine biosynthesis - Brevibacillus ruminantium
KEGG pathway brum00220
Organism: Brevibacillus ruminantium (Prokaryotes > Bacteria > Bacilli > Brevibacillus)
Genes are placed on KEGG's reference pathway by orthology. The organism may not use every step.
Class: Metabolism > Amino acid metabolism

Ornithine biosynthesis, glutamate => ornithine (module M00028, complete in this genome)
Step 1: L-Glutamate => N-Acetyl-L-glutamate. Acetyl-CoA + L-Glutamate <=> CoA + N-Acetyl-L-glutamate (R00259, EC 2.3.1.1). Catalysed by amino-acid N-acetyltransferase: NDK47_07075.
Step 2: N-Acetyl-L-glutamate => N-Acetyl-L-glutamate 5-phosphate. ATP + N-Acetyl-L-glutamate <=> ADP + N-Acetyl-L-glutamate 5-phosphate (R02649, EC 2.7.2.8). Catalysed by acetylglutamate kinase: argB (NDK47_24845).
Step 3: N-Acetyl-L-glutamate 5-phosphate => N-Acetyl-L-glutamate 5-semialdehyde. N-Acetyl-L-glutamate 5-semialdehyde + Orthophosphate + NADP+ <=> N-Acetyl-L-glutamate 5-phosphate + NADPH + H+ (R03443, EC 1.2.1.38). Catalysed by N-acetyl-gamma-glutamyl-phosphate reductase: argC (NDK47_24850).
Step 4: N-Acetyl-L-glutamate 5-semialdehyde => N-Acetylornithine. N-Acetylornithine + 2-Oxoglutarate <=> N-Acetyl-L-glutamate 5-semialdehyde + L-Glutamate (R02283, EC 2.6.1.11). Catalysed by acetylornithine/N-succinyldiaminopimelate aminotransferase: NDK47_09570, NDK47_24840.
Step 5: N-Acetylornithine => L-Ornithine. N-Acetylornithine + H2O <=> Acetate + L-Ornithine (R00669, EC 3.5.1.16). Catalysed by acetylornithine deacetylase: NDK47_16835.

Arginine biosynthesis, ornithine => arginine (module M00844, complete in this genome)
Step 1: Carbamoyl phosphate + L-Ornithine => L-Citrulline. Carbamoyl phosphate + L-Ornithine <=> Orthophosphate + L-Citrulline (R01398, EC 2.1.3.3). Catalysed by ornithine carbamoyltransferase: argF (NDK47_24825).
Step 2: L-Citrulline + L-Aspartate => N-(L-Arginino)succinate. ATP + L-Citrulline + L-Aspartate <=> AMP + Diphosphate + N-(L-Arginino)succinate (R01954, EC 6.3.4.5). Catalysed by argininosuccinate synthase: NDK47_24770.
Step 3: N-(L-Arginino)succinate => L-Arginine + Fumarate. N-(L-Arginino)succinate <=> Fumarate + L-Arginine (R01086, EC 4.3.2.1). Catalysed by argininosuccinate lyase: NDK47_04590, argH (NDK47_06675), argH (NDK47_23715), argH (NDK47_24765).

Ornithine-ammonia cycle (module M00978, partly present)
Step 1: Ammonia => L-Glutamine. ATP + L-Glutamate + Ammonia <=> ADP + Orthophosphate + L-Glutamine (R00253, EC 6.3.1.2). Catalysed by glutamine synthetase: glnA (NDK47_05200), glnA (NDK47_12510).
Step 2: L-Glutamine => Carbamoyl phosphate. 2 ATP + L-Glutamine + HCO3- + H2O <=> 2 ADP + Orthophosphate + L-Glutamate + Carbamoyl phosphate (R00575, EC 6.3.5.5). Catalysed by carbamoyl-phosphate synthase large subunit: carB (NDK47_10190), carB (NDK47_24830); carbamoyl-phosphate synthase small subunit: carA (NDK47_10185), NDK47_24835.
Step 3: Carbamoyl phosphate => L-Citrulline. Reaction R01398 (argF), as in step 1 of module M00844.
Step 4: L-Citrulline => N-(L-Arginino)succinate. Reaction R01954 (NDK47_24770), as in step 2 of module M00844.
Step 5: N-(L-Arginino)succinate => L-Arginine. Reaction R01086 (NDK47_04590, argH), as in step 3 of module M00844.
Step 6: L-Arginine => CO2 + Ammonia. Reaction R13308. No gene is listed for this step.

Further reactions
* N-Acetyl-L-citrulline => L-Citrulline. N-Acetyl-L-citrulline + H2O <=> Acetate + L-Citrulline (R09107, EC 3.5.1.16). Catalysed by acetylornithine deacetylase: NDK47_16835.
* L-Arginine => L-Ornithine + Urea. L-Arginine + H2O <=> L-Ornithine + Urea (R00551, EC 3.5.3.1). Catalysed by arginase: rocF (NDK47_01795).
* L-Glutamate <=> Ammonia. L-Glutamate + NAD+ + H2O <=> 2-Oxoglutarate + Ammonia + NADH + H+ (R00243, EC 1.4.1.2). Catalysed by glutamate dehydrogenase: NDK47_15310, NDK47_26200.
* Ammonia <=> Carbamoyl phosphate. ATP + Ammonia + HCO3- <=> ADP + Carbamoyl phosphate + H2O (R00150, EC 2.7.2.2). Catalysed by carbamate kinase: arcC (NDK47_19500).
* L-Arginine <=> L-Citrulline. 2 L-Arginine + 3 Reduced flavodoxin + 4 Oxygen <=> 2 L-Citrulline + 2 Nitric oxide + 3 Oxidized flavodoxin + 4 H2O (R11711, EC 1.14.14.47). Catalysed by nitric-oxide synthase, bacterial: NDK47_14165.
* L-Glutamine => Ammonia. L-Glutamine + H2O <=> L-Glutamate + Ammonia (R00256, EC 3.5.1.2, 6.3.5.5). Catalysed by glutaminase: glsA (NDK47_16155); carbamoyl-phosphate synthase large subunit: carB; carbamoyl-phosphate synthase small subunit: carA, NDK47_24835; phosphoribosylformylglycinamidine synthase subunit PurQ / glutaminase: purQ (NDK47_03580).
* Urea => Ammonia + HCO3-. Urea + 2 H2O <=> HCO3- + 2 Ammonia (R13420, EC 3.5.1.5). Catalysed by urease subunit alpha: ureC (NDK47_23410); urease subunit beta: NDK47_23415; urease subunit gamma: NDK47_23420.

Modules complete in this genome
* Ornithine biosynthesis, glutamate => ornithine (M00028)
* Arginine biosynthesis, ornithine => arginine (M00844)
